Gut microbiome atlas model msp_0591: Pyruvate metabolism
Organism: unclassified Lachnoclostridium (metagenomic species pangenome msp_0591)
9 reactions.
The model file names no subsystems; reactions are grouped by the subsystem or pathway that their identifiers have in BiGG, VMH, KEGG or MetaCyc, so a group may be only a fragment of its pathway.

- NAD + L-Malate <-> NADH + CO2 + Pyruvate in the cytosol. (S)-Malate:NADP+ oxidoreductase(oxaloacetate-decarboxylating) (EC 1.1.1.38, 1.1.1.39, 1.1.1.40, 4.1.1.3), no gene assigned.
- H2O + ATP + Pyruvate -> Phosphate + AMP + Phosphoenolpyruvate + H+ in the cytosol. ATP:pyruvate,water phosphotransferase (EC 2.7.9.2), no gene assigned.
- PPi + AMP + Phosphoenolpyruvate -> ATP + Phosphate + Pyruvate + H+ in the cytosol. ATP:pyruvate,orthophosphate phosphotransferase (EC 2.7.9.1), no gene assigned.
- NADP + L-Malate <-> NADPH + CO2 + Pyruvate in the cytosol. (S)-Malate:NADP+ oxidoreductase(oxaloacetate-decarboxylating) (EC 1.1.1.38, 1.1.1.39, 1.1.1.40, 4.1.1.3), no gene assigned.
- Phosphoenolpyruvate + NDP -> Pyruvate + NTP in the cytosol. NTP:pyruvate O2-phosphotransferase (EC 2.7.1.40), no gene assigned.
- Oxaloacetate + H+ -> CO2 + Pyruvate in the cytosol. Oxaloacetate carboxy-lyase (EC 4.1.1.3), no gene assigned.
- Acetyl-CoA + Propionate <-> Acetate + Propionyl-CoA in the cytosol. Acetyl-CoA:propanoate CoA-transferase (EC 2.8.3.1), no gene assigned.
- H2O + (R)-S-Lactoylglutathione -> GSH + H+ + D-Lactate in the cytosol. S-(2-Hydroxyacyl)glutathione hydrolase (EC 3.1.2.6), no gene assigned.
- (R)-S-Lactoylglutathione -> GSH + 2-Oxopropanal in the cytosol. (R)-S-Lactoylglutathione methylglyoxal-lyase (isomerizing) (EC 4.4.1.5), no gene assigned.